Pathway: Sulfur relay system - Frateuria aurantia
KEGG pathway fau04122
Organism: Frateuria aurantia (Prokaryotes > Bacteria > other Gammaproteobacteria > Frateuria)
The steps and any description are KEGG's general ones. This genome's genes are matched to them by orthology.
Class: Genetic Information Processing > Folding, sorting and degradation

## Interactions and regulation (reference wiring, genes placed by orthology)
- Key: -> activation, -| inhibition, => induced expression, =| repressed expression, --- binding, -+- dissociation, ..> indirect effect, -/- lost interaction, ... state change.
- Fraau_1915 [moaD] --- Fraau_1581 [moeZR]
- Fraau_1915 [moaD] -> Fraau_1916 [MOCS2B]

## Genes
- Fraau_1039: rhodanese-related sulfurtransferase [K01011; EC 2.8.1.1, 2.8.1.2]
- Fraau_1662: rhodanese-related sulfurtransferase [K01011; EC 2.8.1.1, 2.8.1.2]
- Fraau_1184: tRNA (5-methylaminomethyl-2-thiouridylate)-methyltransferase [K00566; EC 2.8.1.13]
- Fraau_1916: molybdopterin converting factor, large subunit [K03635; EC 2.8.1.12]
- Fraau_1806: molybdenum cofactor biosynthesis protein
- Fraau_1915: molybdopterin converting factor, small subunit [K03636]
- Fraau_1581: dinucleotide-utilizing enzyme possibly involved in molybdopterin or thiamin biosynthesis [K21147; EC 2.7.7.80, 2.7.7.-, 2.8.1.11, 2.8.1.-]
- Fraau_1145: molybdenum cofactor synthesis domain protein [K03831; EC 2.7.7.75]
- Fraau_1516: thiamine biosynthesis protein ThiS [K03154]
